(R)-pantothenate biosynthesis in Myxococcus llanfairpwllgwyngyllgogerychwyrndrobwllllantysiliogogogochensis

Class: Cofactor biosynthesis. Proteins placed by automatic annotation (unreviewed entries).

Sub-pathway: (R)-pantoate from 3-methyl-2-oxobutanoate
Step 1 of 2: 3-methyl-2-oxobutanoate hydroxymethyltransferase (EC 2.1.2.11). Genes: panB (FJV41_36940, A0A540WPI3)
  (6R)-5,10-methylene-5,6,7,8-tetrahydrofolate + 3-methyl-2-oxobutanoate + H2O = 2-dehydropantoate + (6S)-5,6,7,8-tetrahydrofolate [RHEA:11824]
Step 2 of 2: 2-dehydropantoate 2-reductase (EC 1.1.1.169). Genes: FJV41_20165 (A0A540X098)
  (R)-pantoate + NADP(+) = 2-dehydropantoate + NADPH + H(+) [RHEA:16233]

Sub-pathway: beta-alanine from L-aspartate
Step 1 of 1: aspartate 1-decarboxylase (EC 4.1.1.11). Genes: panD (FJV41_15285, A0A540X1L5), panD (FJV41_09650, A0A540X4J3)
  L-aspartate + H(+) = beta-alanine + CO2 [RHEA:19497]

Sub-pathway: (R)-pantothenate from (R)-pantoate and beta-alanine
Step 1 of 1: pantoate--beta-alanine ligase (AMP-forming) (EC 6.3.2.1). Genes: panC (FJV41_36935, A0A540WPH0)
  (R)-pantoate + beta-alanine + ATP = (R)-pantothenate + AMP + diphosphate + H(+) [RHEA:10912]
